# Vesicle trafficking > post-Golgi trafficking > clathrin coated vesicle (CCV) machinery > CCV accessory factor activities > clathrin assembly protein (PICALM9)

Organism: Secale cereale
Source: MapMan bin assignment (PLAZA 5.0)

Genes assigned to this bin (1):
- GWHGASIY027183

Identifier: 22.3.1.8.5
Parent bin: Vesicle trafficking > post-Golgi trafficking > clathrin coated vesicle (CCV) machinery > CCV accessory factor activities
